Pathway: Carbon fixation pathways in prokaryotes - Pyrofollis japonicus
KEGG pathway pare00720
Organism: Pyrofollis japonicus (Prokaryotes > Archaea > Thermoproteota > Pyrofollis)
Derived from the reference map by orthology, which does not show that the pathway is active here.
Class: Metabolism > Energy metabolism

Carbon fixation is an important pathway for autotrophs living in various environments. Plants and cyanobacteria fix CO2 as organic compounds using solar energy mainly by the reductive pentose phosphate cycle (also called Calvin cycle, Calvin-Benson cycle, or Calvin-Benson-Bassham cycle). There are, at least, five additional carbon fixation pathways known to exist in autotrophic bacteria and archaea, which differ in reducing compounds, energy source, and oxygen sensitivity of enzymes. (i) The reductive citric acid cycle (Arnon-Buchanan cycle) is found in microaerophiles and anaerobes, such as green sulfur bacteria. In one complete turn of this cycle, four molecules of CO2 are fixed by the enzymes that are sensitive to oxygen, resulting in the production of one molecule of oxaloacetate, which is itself an intermediate of the cycle. (ii) The reductive acetyl-CoA pathway (Wood-Ljungdahl pathway) is found in strictly anaerobic bacteria and archaea (Proteobacteria, Planctomycetes, Spirochaetes, and Euryarchaeota), some of which are methane-forming. A bifunctional enzyme, carbon monoxide dehydrogenase/acetyl-CoA synthase, catalyzes the reactions from CO2 to CO and from CO2 to a methyl group, and then to generate acetyl-CoA. (iii) The 3-hydroxypropionate bicycle is found in some green non-sulphur bacteria of the family Chloroflexaceae. In one complete turn of this bicycle, three molecules of bicarbonate are converted into one molecule of pyruvate. In addition, this bicycle provides the secondary benefit of useful intermediates for biosynthesis: acetyl-CoA, glyoxylate, and succinyl-CoA. (iv) The hydroxypropionate-hydroxybutyrate cycle is found in aerobic Crenarchaeota, Acidianus, Metallosphaera, and Sulfolobales. Some of the intermediates and the carboxylation reactions are the same as in the 3-hydroxypropionate bicycle. One complete turn of this cycle generates two molecules of acetyl-CoA, one of which is reutilized in the the cycle and the other is removed for cell material biosynthesis. (v) The dicarboxylate-hydroxybutyrate cycle was named after its intermediates: succinate (a kind of dicarboxylate) and hydroxybutyrate. This cycle has been found only in Ignicoccus hospitals, a strictly anaerobic hyperthermophilic archaea. Recent genome study suggests that this cycle may exist in Desulfurococcales (to which Ignicoccus belongs) and Thermoproteales (a taxon close to the origin of archaea). The first half of the cycle, from acetyl-CoA to succinate-CoA, corresponds to the reductive citric acid cycle and the latter half of the cycle, from succinate-CoA to two molecules of acetyl-CoA, corresponds to the hydroxypropionate-hydroxybutyrate cycle.

## Reductive citrate cycle (Arnon-Buchanan cycle) (module M00173, partly present)
1. Acetyl-CoA => Pyruvate. 2 Reduced ferredoxin + Acetyl-CoA + CO2 + 2 H+ <=> 2 Oxidized ferredoxin + Pyruvate + CoA (R01196, EC 1.2.7.1, 1.2.7.11). Catalysed by pyruvate ferredoxin oxidoreductase alpha subunit: PYJP_01320, PYJP_17470; pyruvate ferredoxin oxidoreductase beta subunit: PYJP_01330, porB (PYJP_17460); pyruvate ferredoxin oxidoreductase delta subunit: PYJP_01310, PYJP_17480; pyruvate ferredoxin oxidoreductase gamma subunit: porC (PYJP_17490); 2-oxoglutarate/2-oxoacid ferredoxin oxidoreductase subunit alpha: PYJP_01900, PYJP_18920; 2-oxoglutarate/2-oxoacid ferredoxin oxidoreductase subunit beta: korB (PYJP_01890), PYJP_18930; 2-oxoisovalerate/pyruvate ferredoxin oxidoreductase gamma subunit: PYJP_01300.
2. Pyruvate => Phosphoenolpyruvate. ATP + Pyruvate + H2O <=> AMP + Phosphoenolpyruvate + Orthophosphate (R00199, EC 2.7.9.2). Catalysed by pyruvate, water dikinase: ppsA (PYJP_07980).
3. Phosphoenolpyruvate => Oxaloacetate. Reaction R00345. No gene is listed for this step.
4. Oxaloacetate => (S)-Malate. Reaction R00342. No gene is listed for this step.
5. (S)-Malate <=> Fumarate. (S)-Malate <=> Fumarate + H2O (R01082, EC 4.2.1.2). Catalysed by fumarate hydratase subunit alpha: PYJP_16660; fumarate hydratase subunit beta: PYJP_16670.
6. Fumarate <=> Succinate. Quinone + Succinate <=> Hydroquinone + Fumarate (R02164, EC 1.3.5.1). Catalysed by succinate dehydrogenase flavoprotein subunit: PYJP_16710; succinate dehydrogenase iron-sulfur subunit: PYJP_16680; succinate dehydrogenase cytochrome b subunit: PYJP_16700; succinate dehydrogenase membrane anchor subunit: PYJP_16690.
7. Succinate => Succinyl-CoA. ATP + Succinate + CoA <=> ADP + Orthophosphate + Succinyl-CoA (R00405, EC 6.2.1.5). Catalysed by succinyl-CoA synthetase alpha subunit: sucD (PYJP_07580); succinyl-CoA synthetase beta subunit: sucC (PYJP_07570).
8. Succinyl-CoA => 2-Oxoglutarate. 2 Reduced ferredoxin + Succinyl-CoA + CO2 + 2 H+ <=> 2 Oxidized ferredoxin + 2-Oxoglutarate + CoA (R01197, EC 1.2.7.11, 1.2.7.3). Catalysed by 2-oxoglutarate/2-oxoacid ferredoxin oxidoreductase subunit alpha: PYJP_01900, PYJP_18920; 2-oxoglutarate/2-oxoacid ferredoxin oxidoreductase subunit beta: korB, PYJP_18930; 2-oxoglutarate ferredoxin oxidoreductase subunit delta: PYJP_01910; 2-oxoglutarate ferredoxin oxidoreductase subunit gamma: PYJP_01880.
9. 2-Oxoglutarate => Isocitrate. Isocitrate + NADP+ <=> 2-Oxoglutarate + CO2 + NADPH + H+ (R00267, EC 1.1.1.42). Catalysed by isocitrate dehydrogenase: icd (PYJP_19630).
10. Isocitrate => cis-Aconitate. Isocitrate <=> cis-Aconitate + H2O (R01900, EC 4.2.1.3). Catalysed by aconitate hydratase: acnA (PYJP_19640).
11. cis-Aconitate => Citrate. Citrate <=> cis-Aconitate + H2O (R01325, EC 4.2.1.3). Catalysed by aconitate hydratase: acnA.
12. Citrate => (3S)-Citryl-CoA. Reaction R01322. No gene is listed for this step.
13. (3S)-Citryl-CoA => Oxaloacetate + Acetyl-CoA. Reaction R00354. No gene is listed for this step.

## Further reactions
* Acetyl-CoA => Malonyl-CoA. ATP + Acetyl-CoA + HCO3- <=> ADP + Orthophosphate + Malonyl-CoA (R00742, EC 6.4.1.2). Catalysed by acetyl-CoA carboxylase, biotin carboxylase subunit: accC (PYJP_04880); acetyl-CoA/propionyl-CoA carboxylase: PYJP_04860.
* Propanoyl-CoA => (S)-Methylmalonyl-CoA. ATP + Propanoyl-CoA + HCO3- <=> ADP + Orthophosphate + (S)-Methylmalonyl-CoA (R01859, EC 6.4.1.3). Catalysed by acetyl-CoA/propionyl-CoA carboxylase: PYJP_04860.
* Acetoacetyl-CoA => Acetyl-CoA. 2 Acetyl-CoA <=> CoA + Acetoacetyl-CoA (R00238, EC 2.3.1.9). Catalysed by acetyl-CoA C-acetyltransferase: PYJP_01110.
* CO2 => CO. CO + H2O + 2 Oxidized ferredoxin <=> CO2 + 2 Reduced ferredoxin + 2 H+ (R07157, EC 1.2.7.4). Catalysed by anaerobic carbon-monoxide dehydrogenase catalytic subunit: cooS (PYJP_17370).
* Acetate => Acetyl-CoA. ATP + Acetate + CoA <=> AMP + Diphosphate + Acetyl-CoA (R00235, EC 6.2.1.1). Catalysed by acetyl-CoA synthetase: acs (PYJP_13030).

## Compounds on the reference map, across all species
CO2; Pyruvate; Acetyl-CoA; 2-Oxoglutarate; Acetate; Oxaloacetate; Succinate; Glyoxylate; Formate; Phosphoenolpyruvate; Malonyl-CoA; Succinyl-CoA; Propanoyl-CoA; Tetrahydrofolate; Fumarate; 5,10-Methylenetetrahydrofolate; (S)-Malate; Citrate; 3-Oxopropanoate; Acetyl phosphate; Succinate semialdehyde; 10-Formyltetrahydrofolate; CO; HCO3-; Isocitrate; Acetoacetyl-CoA; cis-Aconitate; 5-Methyltetrahydrofolate; 5,10-Methenyltetrahydrofolate; (3S)-Citryl-CoA; (S)-Methylmalonyl-CoA; Crotonoyl-CoA; Propenoyl-CoA; 4-Hydroxybutanoic acid; (3S)-Citramalyl-CoA; 3-Hydroxypropanoate; (S)-3-Hydroxybutanoyl-CoA; (R)-Methylmalonyl-CoA; L-Malyl-CoA; 3-Hydroxypropionyl-CoA; L-erythro-3-Methylmalyl-CoA; 2-Methylfumaryl-CoA; 4-Hydroxybutyryl-CoA; 3-Methylfumaryl-CoA

## Related pathways
* Carbon fixation by Calvin cycle
